# Neuroactive ligand signaling - Microplitis demolitor
KEGG pathway mdl04082
Organism: Microplitis demolitor (Eukaryotes > Animals > Insects > Hymenoptera)
Projected from a reference pathway through KEGG orthologs, so not all of it need apply to this organism.
Class: Environmental Information Processing > Signaling molecules and interaction

## Interactions and regulation (reference wiring, genes placed by orthology)
* Galphaq activates Plc21C/103574835 [PLCB]/103578753 [PLCB].
* Plc21C/103574835 [PLCB]/103578753 [PLCB] is linked to Pkc53E via Diacylglycerol.

## Genes
* Galphaq (103579695): guanine nucleotide-binding protein G(q) subunit alpha [K04634]
* 103574835: 1-phosphatidylinositol 4,5-bisphosphate phosphodiesterase [K05858; EC 3.1.4.11]
* 103578753: 1-phosphatidylinositol 4,5-bisphosphate phosphodiesterase isoform X1 [K05858; EC 3.1.4.11]
* Plc21C (103579025): 1-phosphatidylinositol 4,5-bisphosphate phosphodiesterase classes I and II [K05858; EC 3.1.4.11]
* Pkc53E (103574703): protein kinase C, brain isozyme isoform X2 [K02677; EC 2.7.11.13]
